Organism: Avicennia marina
Source: MapMan bin assignment (PLAZA 5.0)

Genes assigned to this bin (1):
- MSTRG.9796

MapMan bin: DNA damage response > homologous recombination repair (HR) > DNA resection MRE11-RAD50-NBS1 (MRN) complex > component RAD50
Identifier: 14.3.3.2
Parent bin: DNA damage response > homologous recombination repair (HR) > DNA resection MRE11-RAD50-NBS1 (MRN) complex
